Fatty acid biosynthesis - Streptomyces okerensis
KEGG pathway soke00061
Organism: Streptomyces okerensis (Prokaryotes > Bacteria > Actinomycetota > Streptomyces)
The steps and any description are KEGG's general ones. This genome's genes are matched to them by orthology.
Only part of this genome's gene assignments is listed here.
Class: Metabolism > Lipid metabolism

[Reactions]
Acetyl-[acyl-carrier protein] + Malonyl-[acyl-carrier protein] => Acetoacetyl-[acp]. Acetyl-[acyl-carrier protein] + Malonyl-[acyl-carrier protein] <=> Acetoacetyl-[acp] + CO2 + Acyl-carrier protein (R04355, EC 2.3.1.179). Catalysed by 3-oxoacyl-[acyl-carrier-protein] synthase II: ACE1N8_23945, ACE1N8_24280, ACE1N8_24285.
Acetoacetyl-[acp] <=> (3R)-3-Hydroxybutanoyl-[acyl-carrier protein]. (3R)-3-Hydroxybutanoyl-[acyl-carrier protein] + NADP+ <=> Acetoacetyl-[acp] + NADPH + H+ (R04533, EC 1.1.1.100). Catalysed by 3-oxoacyl-[acyl-carrier protein] reductase: ACE1N8_05060.
Butyryl-[acp] + Malonyl-[acyl-carrier protein] => 3-Oxohexanoyl-[acp]. Butyryl-[acp] + Malonyl-[acyl-carrier protein] <=> 3-Oxohexanoyl-[acp] + CO2 + Acyl-carrier protein (R04952, EC 2.3.1.179). Catalysed by 3-oxoacyl-[acyl-carrier-protein] synthase II: ACE1N8_23945, ACE1N8_24280, ACE1N8_24285.
3-Oxohexanoyl-[acp] <=> (3R)-3-Hydroxyhexanoyl-[acyl-carrier protein]. (3R)-3-Hydroxyhexanoyl-[acyl-carrier protein] + NADP+ <=> 3-Oxohexanoyl-[acp] + NADPH + H+ (R04953, EC 1.1.1.100). Catalysed by 3-oxoacyl-[acyl-carrier protein] reductase: ACE1N8_05060.
Hexanoyl-[acp] + Malonyl-[acyl-carrier protein] => 3-Oxooctanoyl-[acp]. Hexanoyl-[acp] + Malonyl-[acyl-carrier protein] <=> 3-Oxooctanoyl-[acp] + CO2 + Acyl-carrier protein (R04957, EC 2.3.1.179). Catalysed by 3-oxoacyl-[acyl-carrier-protein] synthase II: ACE1N8_23945, ACE1N8_24280, ACE1N8_24285.
3-Oxooctanoyl-[acp] <=> (3R)-3-Hydroxyoctanoyl-[acyl-carrier protein]. (3R)-3-Hydroxyoctanoyl-[acyl-carrier protein] + NADP+ <=> 3-Oxooctanoyl-[acp] + NADPH + H+ (R04536, EC 1.1.1.100). Catalysed by 3-oxoacyl-[acyl-carrier protein] reductase: ACE1N8_05060.
Octanoyl-[acp] + Malonyl-[acyl-carrier protein] => 3-Oxodecanoyl-[acp]. Octanoyl-[acp] + Malonyl-[acyl-carrier protein] <=> 3-Oxodecanoyl-[acp] + CO2 + Acyl-carrier protein (R04960, EC 2.3.1.179). Catalysed by 3-oxoacyl-[acyl-carrier-protein] synthase II: ACE1N8_23945, ACE1N8_24280, ACE1N8_24285.
3-Oxodecanoyl-[acp] <=> (3R)-3-Hydroxydecanoyl-[acyl-carrier protein]. (3R)-3-Hydroxydecanoyl-[acyl-carrier protein] + NADP+ <=> 3-Oxodecanoyl-[acp] + NADPH (R04534, EC 1.1.1.100). Catalysed by 3-oxoacyl-[acyl-carrier protein] reductase: ACE1N8_05060.
Decanoyl-[acp] + Malonyl-[acyl-carrier protein] => 3-Oxododecanoyl-[acp]. Decanoyl-[acp] + Malonyl-[acyl-carrier protein] <=> 3-Oxododecanoyl-[acp] + CO2 + Acyl-carrier protein (R04963, EC 2.3.1.179). Catalysed by 3-oxoacyl-[acyl-carrier-protein] synthase II: ACE1N8_23945, ACE1N8_24280, ACE1N8_24285.
3-Oxododecanoyl-[acp] <=> (3R)-3-Hydroxydodecanoyl-[acyl-carrier protein]. (3R)-3-Hydroxydodecanoyl-[acyl-carrier protein] + NADP+ <=> 3-Oxododecanoyl-[acp] + NADPH + H+ (R04964, EC 1.1.1.100). Catalysed by 3-oxoacyl-[acyl-carrier protein] reductase: ACE1N8_05060.
Dodecanoyl-[acyl-carrier protein] + Malonyl-[acyl-carrier protein] => 3-Oxotetradecanoyl-[acp]. Dodecanoyl-[acyl-carrier protein] + Malonyl-[acyl-carrier protein] <=> 3-Oxotetradecanoyl-[acp] + CO2 + Acyl-carrier protein (R04726, EC 2.3.1.179). Catalysed by 3-oxoacyl-[acyl-carrier-protein] synthase II: ACE1N8_23945, ACE1N8_24280, ACE1N8_24285.
3-Oxotetradecanoyl-[acp] <=> (3R)-3-Hydroxytetradecanoyl-[acyl-carrier protein]. (3R)-3-Hydroxytetradecanoyl-[acyl-carrier protein] + NADP+ <=> 3-Oxotetradecanoyl-[acp] + NADPH + H+ (R04566, EC 1.1.1.100). Catalysed by 3-oxoacyl-[acyl-carrier protein] reductase: ACE1N8_05060.
Tetradecanoyl-[acp] + Malonyl-[acyl-carrier protein] => 3-Oxohexadecanoyl-[acp]. Tetradecanoyl-[acp] + Malonyl-[acyl-carrier protein] <=> 3-Oxohexadecanoyl-[acp] + CO2 + Acyl-carrier protein (R04968, EC 2.3.1.179). Catalysed by 3-oxoacyl-[acyl-carrier-protein] synthase II: ACE1N8_23945, ACE1N8_24280, ACE1N8_24285.
3-Oxohexadecanoyl-[acp] <=> (3R)-3-Hydroxypalmitoyl-[acyl-carrier protein]. (3R)-3-Hydroxypalmitoyl-[acyl-carrier protein] + NADP+ <=> 3-Oxohexadecanoyl-[acp] + NADPH + H+ (R04543, EC 1.1.1.100). Catalysed by 3-oxoacyl-[acyl-carrier protein] reductase: ACE1N8_05060.
Hexadecanoic acid => Palmitoyl-CoA. ATP + Hexadecanoic acid + CoA <=> AMP + Palmitoyl-CoA + Diphosphate (R01280, EC 6.2.1.3). Catalysed by long-chain-fatty-acid---CoA ligase: ACE1N8_11770, ACE1N8_20130, ACE1N8_30385.
Acyl-[acyl-carrier protein] + Malonyl-[acyl-carrier protein] => 3-Oxoacyl-[acyl-carrier protein]. Acyl-[acyl-carrier protein] + Malonyl-[acyl-carrier protein] <=> 3-Oxoacyl-[acyl-carrier protein] + CO2 + Acyl-carrier protein (R02768, EC 2.3.1.179). Catalysed by 3-oxoacyl-[acyl-carrier-protein] synthase II: ACE1N8_23945, ACE1N8_24280, ACE1N8_24285.
3-Oxoacyl-[acyl-carrier protein] <=> (3R)-3-Hydroxyacyl-[acyl-carrier protein]. (3R)-3-Hydroxyacyl-[acyl-carrier protein] + NADP+ <=> 3-Oxoacyl-[acyl-carrier protein] + NADPH + H+ (R02767, EC 1.1.1.100). Catalysed by 3-oxoacyl-[acyl-carrier protein] reductase: ACE1N8_05060.
Hexadecanoyl-[acp] + Malonyl-[acyl-carrier protein] => 3-Oxostearoyl-[acp]. Hexadecanoyl-[acp] + Malonyl-[acyl-carrier protein] <=> 3-Oxostearoyl-[acp] + Acyl-carrier protein + CO2 (R07762, EC 2.3.1.179). Catalysed by 3-oxoacyl-[acyl-carrier-protein] synthase II: ACE1N8_23945, ACE1N8_24280, ACE1N8_24285.
3-Oxostearoyl-[acp] <=> (3R)-3-Hydroxyoctadecanoyl-[acyl-carrier protein]. 3-Oxostearoyl-[acp] + NADPH + H+ <=> (3R)-3-Hydroxyoctadecanoyl-[acyl-carrier protein] + NADP+ (R07763, EC 1.1.1.100). Catalysed by 3-oxoacyl-[acyl-carrier protein] reductase: ACE1N8_05060.
Long-chain fatty acid => Long-chain acyl-CoA. ATP + Long-chain fatty acid + CoA <=> AMP + Diphosphate + Long-chain acyl-CoA (R00390, EC 6.2.1.3). Catalysed by long-chain-fatty-acid---CoA ligase: ACE1N8_11770, ACE1N8_20130, ACE1N8_30385.

[Modules complete in this genome]
beta-Oxidation, acyl-CoA synthesis (M00086)
